Protein biosynthesis > aminoacyl-tRNA synthetase activities > glycine-tRNA ligase
Davidia involucrata, MapMan bin assignment (PLAZA 5.0)

Identifier: 17.2.9
Parent bin: Protein biosynthesis > aminoacyl-tRNA synthetase activities

Genes assigned to this bin (5):
- Dinv05540
- Dinv43612
- Dinv23230
- Dinv44059
- Dinv18154
